Carbohydrate-active enzymes of one genome, by CAZy family (locus or protein name [GenBank protein]).
Glycoside Hydrolases (GH) in 52 proteins; GlycosylTransferases (GT) in 62 proteins; Polysaccharide Lyases (PL) in 1 proteins; Carbohydrate Esterases (CE) in 4 proteins; Auxiliary Activitys (AA) in 1 proteins; Carbohydrate-Binding Modules (CBM) in 10 proteins

GH1
  CTZ24_26035 [QGR09927.1]
  CTZ24_26065 [QGR09933.1]
  CTZ24_12690 [QGR07230.1]
  CTZ24_23160 [QGR09346.1]
  CTZ24_26700 [QGR10049.1]
  CTZ24_26730 [QGR10055.1]
  CTZ24_02140 [QGR05266.1]
  CTZ24_07690 [QGR06293.1]
GH2
  CTZ24_04550 (LacZ) [QGR05719.1]
GH3
  CTZ24_21300 [QGR08999.1]
  CTZ24_06180 [QGR06013.1]
  CTZ24_08005 [QGR06353.1]
GH4
  CTZ24_26740 [QGR10082.1]
GH8
  CTZ24_00650 [QGR04993.1]
GH13
  CTZ24_18865 [QGR08370.1]
  CTZ24_22625 (TreY) [QGR09245.1]
GH15
  CTZ24_06145 [QGR06006.1]
GH18+CBM73
  CTZ24_08175 [QGR06386.1]
GH19
  CTZ24_07370 [QGR06236.1]
GH20
  CTZ24_15465 [QGR07739.1]
  CTZ24_02730 [QGR05376.1]
GH23
  CTZ24_12255 [QGR07149.1]
  CTZ24_13775 [QGR07425.1]
  CTZ24_08240 [QGR08700.1]
  CTZ24_03165 [QGR05456.1]
GH23+CBM50+CBM50
  CTZ24_04070 [QGR05625.1]
GH24
  CTZ24_17390 [QGR08101.1]
GH28
  CTZ24_08495 [QGR06446.1]
  CTZ24_01980 [QGR05235.1]
GH31
  CTZ24_22695 [QGR09258.1]
GH32
  CTZ24_25735 [QGR09869.1]
GH33
  CTZ24_02000 [QGR05238.1]
GH37
  CTZ24_12035 (TreF) [QGR07108.1]
  CTZ24_08310 (TreA) [QGR06411.1]
GH42
  CTZ24_24575 [QGR09643.1]
GH43
  CTZ24_03585 [QGR05536.1]
GH73
  CTZ24_07870 (FlgJ) [QGR06327.1]
GH77
  CTZ24_18890 [QGR08375.1]
  CTZ24_21830 [QGR09095.1]
GH102
  CTZ24_12885 [QGR07263.1]
GH103
  CTZ24_13130 [QGR07311.1]
GH105
  CTZ24_07975 [QGR06347.1]
GH108
  CTZ24_23985 [QGR09557.1]
GH123
  CTZ24_09985 [QGR06721.1]
GH127
  CTZ24_15190 [QGR07688.1]
GH186
  CTZ24_07705 (MdoG) [QGR08698.1]
  CTZ24_15020 (MdoD) [QGR07657.1]
GHnc
  CTZ24_07950 [QGR06342.1]
GT2
  CTZ24_21700 [QGR09071.1]
  CTZ24_15715 [QGR07788.1]
  CTZ24_15800 [QGR07805.1]
  CTZ24_19855 [QGR08556.1]
  CTZ24_15720 [QGR07789.1]
  CTZ24_15635 [QGR07772.1]
  CTZ24_19835 [QGR08552.1]
  CTZ24_15630 [QGR07771.1]
  CTZ24_00630 (BcsA) [QGR04989.1]
  CTZ24_07640 [QGR06283.1]
  CTZ24_04430 [QGR05695.1]
  CTZ24_06975 [QGR06167.1]
  CTZ24_07710 [QGR06295.1]
  CTZ24_04420 [QGR05693.1]
  CTZ24_01800 [QGR05201.1]
  CTZ24_01785 [QGR05198.1]
  CTZ24_00670 (BcsA) [QGR04997.1]
GT2+GT2
  CTZ24_15705 [QGR07786.1]
  CTZ24_16785 [QGR07988.1]
GT4
  CTZ24_19845 [QGR08554.1]
  CTZ24_15655 [QGR07776.1]
  CTZ24_24080 [QGR09545.1]
  CTZ24_15640 [QGR07773.1]
  CTZ24_24115 [QGR09551.1]
  CTZ24_01790 [QGR05199.1]
GT5
  CTZ24_01335 [QGR05111.1]
GT8
  CTZ24_15970 [QGR07837.1]
  CTZ24_19825 [QGR08550.1]
GT9
  CTZ24_19810 [QGR08547.1]
  CTZ24_19815 [QGR08548.1]
  CTZ24_21880 [QGR09102.1]
  CTZ24_21870 [QGR09101.1]
  CTZ24_19840 (RfaQ) [QGR08553.1]
GT19
  CTZ24_03950 [QGR05603.1]
GT20
  CTZ24_08510 [QGR06449.1]
  CTZ24_02200 [QGR05278.1]
GT26
  CTZ24_00810 [QGR08640.1]
GT28
  CTZ24_03485 (MurG) [QGR05516.1]
GT30
  CTZ24_19850 [QGR08555.1]
GT35
  CTZ24_25890 [QGR09898.1]
  CTZ24_21835 [QGR09096.1]
  CTZ24_18895 [QGR08376.1]
  CTZ24_01340 [QGR05112.1]
GT51
  CTZ24_18805 [QGR08359.1]
  CTZ24_03790 (MrcB) [QGR05575.1]
  CTZ24_02375 [QGR05312.1]
GT56
  CTZ24_00800 [QGR05022.1]
GT81
  CTZ24_16620 [QGR07956.1]
GT83
  CTZ24_22680 [QGR09255.1]
  CTZ24_21715 [QGR09073.1]
GT101
  CTZ24_09635 [QGR06656.1]
GT119
  CTZ24_05495 [QGR08677.1]
  CTZ24_03480 [QGR05515.1]
GT120
  CTZ24_00805 [QGR05023.1]
GT121
  CTZ24_19830 [QGR08551.1]
GT122
  CTZ24_00290 [QGR04929.1]
GT124
  CTZ24_01795 [QGR05200.1]
GTnc
  CTZ24_24085 [QGR09546.1]
  CTZ24_16790 [QGR07989.1]
  CTZ24_21655 [QGR09062.1]
  CTZ24_23335 [QGR09413.1]
  CTZ24_01810 [QGR05203.1]
PL38
  CTZ24_03855 [QGR05588.1]
CE4
  CTZ24_04115 [QGR05633.1]
CE9
  CTZ24_05640 [QGR05912.1]
  CTZ24_09935 (NagA) [QGR06713.1]
CE11
  CTZ24_03515 (LpxC) [QGR05522.1]
AA10
  CTZ24_10945 [QGR06905.1]
CBM48+GH13
  CTZ24_22620 (TreZ) [QGR09244.1]
  CTZ24_22630 (GlgX) [QGR09246.1]
  CTZ24_01325 [QGR05109.1]
  CTZ24_01320 [QGR05108.1]
CBM50
  CTZ24_17180 [QGR08062.1]
  CTZ24_13115 [QGR07308.1]
CBM50+CBM50
  CTZ24_18090 [QGR08230.1]
CBM73
  CTZ24_11950 [QGR07094.1]

The entry described above is Pantoea phytobeneficialis MSR2.